EMBL GEMs Kocuria salsicia G1: Tyrosine, Tryptophan, and Phenylalanine Metabolism
Organism: Kocuria salsicia G1
20 reactions and 18 genes.
The model file names no subsystems; reactions are grouped by the subsystem or pathway that their identifiers have in BiGG, VMH, KEGG or MetaCyc, so a group may be only a fragment of its pathway.

reaction | equation | compartment | EC | gene rule | PMID
3-deoxy-D-arabino-heptulosonate 7-phosphate synthetase | D-Erythrose 4-phosphate + H2O + Phosphoenolpyruvate -> 2-Dehydro-3-deoxy-D-arabino-heptonate 7-phosphate + Phosphate | cytosol | 2.5.1.54 | WP_055083092.1 | -
3-dehydroquinate synthase | 2-Dehydro-3-deoxy-D-arabino-heptonate 7-phosphate -> 3-Dehydroquinate + Phosphate | cytosol | 4.2.3.4 | WP_055084649.1 | -
3-dehydroquinate dehydratase, irreversible | 3-Dehydroquinate -> 3-Dehydroshikimate + H2O | cytosol | 4.2.1.10 | WP_055082321.1 | -
Shikimate dehydrogenase | 3-Dehydroshikimate + H+ + NADPH <-> NADP+ + Shikimate | cytosol | 1.1.1.282 | WP_055084645.1 | -
Shikimate kinase | ATP + Shikimate -> ADP + H+ + Shikimate 5-phosphate | cytosol | 2.7.1.71 | WP_055084715.1 | -
3-phosphoshikimate 1-carboxyvinyltransferase | Phosphoenolpyruvate + Shikimate 5-phosphate <-> 5-O-(1-Carboxyvinyl)-3-phosphoshikimate + Phosphate | cytosol | 2.5.1.19 | WP_055085462.1 | -
Chorismate synthase | 5-O-(1-Carboxyvinyl)-3-phosphoshikimate -> Chorismate + Phosphate | cytosol | 4.2.3.5 | WP_055084647.1 | -
Anthranilate synthase | Chorismate + L-Glutamine -> Anthranilate + L-Glutamate + H+ + Pyruvate | cytosol | 4.1.3.27 | WP_055084769.1 | -
Anthranilate phosphoribosyltransferase | Anthranilate + 5-Phospho-alpha-D-ribose 1-diphosphate -> Diphosphate + N-(5-Phospho-D-ribosyl)anthranilate | cytosol | 2.4.2.18 | WP_055085841.1 | -
Phosphoribosylanthranilate isomerase (irreversible) | N-(5-Phospho-D-ribosyl)anthranilate -> 1-(2-Carboxyphenylamino)-1-deoxy-D-ribulose 5-phosphate | cytosol | 5.3.1.24 | WP_055083802.1 | -
Indole-3-glycerol-phosphate synthase | 1-(2-Carboxyphenylamino)-1-deoxy-D-ribulose 5-phosphate + H+ -> C'-(3-Indolyl)-glycerol 3-phosphate + CO2 + H2O | cytosol | 4.1.1.48 | - | -
Tryptophan synthase (indoleglycerol phosphate) | C'-(3-Indolyl)-glycerol 3-phosphate + L-Serine -> Glyceraldehyde 3-phosphate + H2O + L-Tryptophan | cytosol | 4.2.1.20 | WP_055084762.1 and WP_083482473.1 | -
Tryptophan synthase (indoleglycerol phosphate) | C'-(3-Indolyl)-glycerol 3-phosphate -> Glyceraldehyde 3-phosphate + Indole | cytosol | 4.2.1.20 | WP_055084762.1 and WP_083482473.1 | -
Tryptophan synthase (indole) | Indole + L-Serine -> H2O + L-Tryptophan | cytosol | 4.2.1.20 | WP_055084762.1 and WP_083482473.1 | -
Phenylalanine transaminase | 2-Oxoglutarate + L-Phenylalanine <-> L-Glutamate + Phenylpyruvate | cytosol | 2.6.1.9 | WP_055085230.1 or WP_055085769.1 or WP_055086030.1 or WP_055086207.1 | -
Tyrosine transaminase | 2-Oxoglutarate + L-Tyrosine <-> 3-(4-Hydroxyphenyl)pyruvate + L-Glutamate | cytosol | 2.6.1.1, 2.6.1.5, 2.6.1.57 | WP_055085769.1 or WP_055086030.1 or WP_055086207.1 | -
Indolepyruvate ferredoxin oxidoreductase (phenylpyvurate) | CoA + Phenylpyruvate + Ferredoxin (oxidized form 4:2) <-> CO2 + H+ + Phenylacetyl-CoA + Ferredoxin (reduced form 4:2) | cytosol | - | - | -
Chorismate mutase | Chorismate -> Prephenate | cytosol | 5.4.99.5 | WP_055084842.1 | -
Prephenate dehydrogenase | NAD+ + Prephenate -> 3-(4-Hydroxyphenyl)pyruvate + CO2 + NADH | cytosol | 1.3.1.12 | WP_055084842.1 or WP_055086577.1 | -
Prephenate dehydratase | H+ + Prephenate -> CO2 + H2O + Phenylpyruvate | cytosol | 4.2.1.91 | WP_055084842.1 | -

Genes: WP_055085841.1, WP_055084769.1, WP_055084842.1, WP_055084647.1, WP_055083092.1, WP_055084649.1, WP_055082321.1, WP_055085230.1, WP_055085769.1, WP_055086030.1, WP_055086207.1, WP_055086577.1, WP_055083802.1, WP_055085462.1, WP_055084645.1, WP_055084715.1, WP_055084762.1, WP_083482473.1